Pathway: Purine metabolism - Actinomadura parvosata subsp. kistnae
KEGG pathway noa00230
Organism: Actinomadura parvosata subsp. kistnae (Prokaryotes > Bacteria > Actinomycetota > Nonomuraea)
Genes are placed on KEGG's reference pathway by orthology. The organism may not use every step.
Only part of this genome's gene assignments is listed here.
Class: Metabolism > Nucleotide metabolism

## De novo purine biosynthesis, PRPP + glutamine => IMP (module M00048, complete in this genome)
Step 1: 5-Phospho-alpha-D-ribose 1-diphosphate + L-Glutamine => 5-Phosphoribosylamine. 5-Phosphoribosylamine + Diphosphate + L-Glutamate <=> L-Glutamine + 5-Phospho-alpha-D-ribose 1-diphosphate + H2O (R01072, EC 2.4.2.14). Catalysed by amidophosphoribosyltransferase: BKM31_48605.
Step 2: 5-Phosphoribosylamine => 5'-Phosphoribosylglycinamide. ATP + 5-Phosphoribosylamine + Glycine <=> ADP + Orthophosphate + 5'-Phosphoribosylglycinamide (R04144, EC 6.3.4.13). Catalysed by phosphoribosylamine---glycine ligase: BKM31_44020.
Step 3: 5'-Phosphoribosylglycinamide => 5'-Phosphoribosyl-N-formylglycinamide. 10-Formyltetrahydrofolate + 5'-Phosphoribosylglycinamide <=> Tetrahydrofolate + 5'-Phosphoribosyl-N-formylglycinamide (R04325, EC 2.1.2.2). Catalysed by phosphoribosylglycinamide formyltransferase 1: BKM31_39845.
Step 4: 5'-Phosphoribosyl-N-formylglycinamide => 2-(Formamido)-N1-(5'-phosphoribosyl)acetamidine. ATP + 5'-Phosphoribosyl-N-formylglycinamide + L-Glutamine + H2O <=> ADP + Orthophosphate + 2-(Formamido)-N1-(5'-phosphoribosyl)acetamidine + L-Glutamate (R04463, EC 6.3.5.3). Catalysed by phosphoribosylformylglycinamidine synthase subunit PurS: BKM31_48690; phosphoribosylformylglycinamidine synthase subunit PurQ / glutaminase: BKM31_48680; phosphoribosylformylglycinamidine synthase subunit PurL: BKM31_48675.
Step 5: 2-(Formamido)-N1-(5'-phosphoribosyl)acetamidine => Aminoimidazole ribotide. ATP + 2-(Formamido)-N1-(5'-phosphoribosyl)acetamidine <=> ADP + Orthophosphate + Aminoimidazole ribotide (R04208, EC 6.3.3.1). Catalysed by phosphoribosylformylglycinamidine cyclo-ligase: BKM31_48600.
Step 6: Aminoimidazole ribotide => 5-Carboxyamino-1-(5-phospho-D-ribosyl)imidazole. ATP + Aminoimidazole ribotide + HCO3- <=> ADP + Orthophosphate + 5-Carboxyamino-1-(5-phospho-D-ribosyl)imidazole (R07404, EC 6.3.4.18). Catalysed by 5-(carboxyamino)imidazole ribonucleotide synthase: BKM31_39055.
Step 7: 5-Carboxyamino-1-(5-phospho-D-ribosyl)imidazole <=> 1-(5-Phospho-D-ribosyl)-5-amino-4-imidazolecarboxylate (R07405, EC 5.4.99.18). Catalysed by 5-(carboxyamino)imidazole ribonucleotide mutase: BKM31_39050.
Step 8: 1-(5-Phospho-D-ribosyl)-5-amino-4-imidazolecarboxylate <=> 1-(5'-Phosphoribosyl)-5-amino-4-(N-succinocarboxamide)-imidazole. ATP + 1-(5-Phospho-D-ribosyl)-5-amino-4-imidazolecarboxylate + L-Aspartate <=> ADP + Orthophosphate + 1-(5'-Phosphoribosyl)-5-amino-4-(N-succinocarboxamide)-imidazole (R04591, EC 6.3.2.6). Catalysed by phosphoribosylaminoimidazole-succinocarboxamide synthase: BKM31_44025.
Step 9: 1-(5'-Phosphoribosyl)-5-amino-4-(N-succinocarboxamide)-imidazole <=> 1-(5'-Phosphoribosyl)-5-amino-4-imidazolecarboxamide. 1-(5'-Phosphoribosyl)-5-amino-4-(N-succinocarboxamide)-imidazole <=> Fumarate + 1-(5'-Phosphoribosyl)-5-amino-4-imidazolecarboxamide (R04559, EC 4.3.2.2). Catalysed by adenylosuccinate lyase: BKM31_15775.
Step 10: 1-(5'-Phosphoribosyl)-5-amino-4-imidazolecarboxamide => 1-(5'-Phosphoribosyl)-5-formamido-4-imidazolecarboxamide. 10-Formyltetrahydrofolate + 1-(5'-Phosphoribosyl)-5-amino-4-imidazolecarboxamide <=> Tetrahydrofolate + 1-(5'-Phosphoribosyl)-5-formamido-4-imidazolecarboxamide (R04560, EC 2.1.2.3). Catalysed by phosphoribosylaminoimidazolecarboxamide formyltransferase / IMP cyclohydrolase: BKM31_39840.
Step 11: 1-(5'-Phosphoribosyl)-5-formamido-4-imidazolecarboxamide <=> IMP. IMP + H2O <=> 1-(5'-Phosphoribosyl)-5-formamido-4-imidazolecarboxamide (R01127, EC 3.5.4.10). Catalysed by phosphoribosylaminoimidazolecarboxamide formyltransferase / IMP cyclohydrolase: BKM31_39840.

## Purine degradation, xanthine => urea (module M00546, complete in this genome)
Step 1: Xanthine => Urate. Xanthine + NAD+ + H2O <=> Urate + NADH + H+ (R02103, EC 1.17.1.4). Catalysed by xanthine dehydrogenase YagR molybdenum-binding subunit: BKM31_10845, BKM31_25440, BKM31_30720, BKM31_49480, BKM31_50130; xanthine dehydrogenase YagS FAD-binding subunit: BKM31_10840, BKM31_21210, BKM31_25445, BKM31_30710, BKM31_49475, BKM31_50125; xanthine dehydrogenase YagT iron-sulfur-binding subunit: BKM31_10835, BKM31_25450, BKM31_50120.
Step 2: Urate => 5-Hydroxyisourate. Urate + Oxygen + H2O <=> 5-Hydroxyisourate + Hydrogen peroxide (R02106, EC 1.7.3.3). Catalysed by urate oxidase: BKM31_28615.
Step 3: 5-Hydroxyisourate => 5-Hydroxy-2-oxo-4-ureido-2,5-dihydro-1H-imidazole-5-carboxylate. 5-Hydroxyisourate + H2O <=> 5-Hydroxy-2-oxo-4-ureido-2,5-dihydro-1H-imidazole-5-carboxylate (R06601, EC 3.5.2.17). Catalysed by 5-hydroxyisourate hydrolase: BKM31_28620.
Step 4: 5-Hydroxy-2-oxo-4-ureido-2,5-dihydro-1H-imidazole-5-carboxylate => (S)-Allantoin. 5-Hydroxy-2-oxo-4-ureido-2,5-dihydro-1H-imidazole-5-carboxylate <=> (S)-Allantoin + CO2 (R06604, EC 4.1.1.97). Catalysed by 2-oxo-4-hydroxy-4-carboxy-5-ureidoimidazoline decarboxylase: BKM31_28625.
Step 5: (S)-Allantoin <=> Allantoate. (S)-Allantoin + H2O <=> Allantoate (R02425, EC 3.5.2.5). Catalysed by allantoinase: BKM31_28585.
Step 6: Allantoate <=> Urea. Allantoate + H2O <=> (S)-Ureidoglycolate + Urea (R02422, EC 3.5.3.4). Catalysed by allantoicase: BKM31_28580.

## Adenine ribonucleotide degradation, AMP => Urate (module M00958, complete in this genome)
Step 1: AMP => IMP. Reaction R00181.
Step 2: IMP => Inosine. IMP + H2O <=> Inosine + Orthophosphate (R01126, EC 3.1.3.5). Catalysed by 5'-nucleotidase: BKM31_23275, BKM31_41915; 5'-nucleotidase: BKM31_26675.
Step 3: From the substrate of step 1: AMP => Adenosine. AMP + H2O <=> Adenosine + Orthophosphate (R00183, EC 3.1.3.5). Catalysed by 5'-nucleotidase: BKM31_23275, BKM31_41915; 5'-nucleotidase: BKM31_26675.
Step 4: Adenosine => Inosine. Adenosine + H2O <=> Inosine + Ammonia (R01560, EC 3.5.4.4). Catalysed by adenosine deaminase: BKM31_39605, BKM31_40770, BKM31_56105; purine-nucleoside/S-methyl-5'-thioadenosine phosphorylase / adenosine deaminase: BKM31_01260.
Step 5: Inosine <=> Hypoxanthine. Inosine + Orthophosphate <=> Hypoxanthine + alpha-D-Ribose 1-phosphate (R01863, EC 2.4.2.1). Catalysed by purine-nucleoside phosphorylase: BKM31_39570; purine-nucleoside/S-methyl-5'-thioadenosine phosphorylase / adenosine deaminase: BKM31_01260.
Step 6: Hypoxanthine => Xanthine. Hypoxanthine + NAD+ + H2O <=> Xanthine + NADH + H+ (R01768, EC 1.17.1.4). Catalysed by xanthine dehydrogenase YagR molybdenum-binding subunit: BKM31_10845, BKM31_25440, BKM31_30720, BKM31_49480, BKM31_50130; xanthine dehydrogenase YagS FAD-binding subunit: BKM31_10840, BKM31_21210, BKM31_25445, BKM31_30710, BKM31_49475, BKM31_50125; xanthine dehydrogenase YagT iron-sulfur-binding subunit: BKM31_10835, BKM31_25450, BKM31_50120.
Step 7: Xanthine => Urate. Reaction R02103 (BKM31_10845, BKM31_25440, BKM31_30720, BKM31_49480, BKM31_50130, BKM31_10840, BKM31_21210, BKM31_25445, BKM31_30710, BKM31_49475, BKM31_50125, BKM31_10835, BKM31_25450, BKM31_50120), as in step 1 of module M00546.

## Guanine ribonucleotide biosynthesis, IMP => GDP,GTP (module M00050, complete in this genome)
Step 1: IMP => Xanthosine 5'-phosphate. IMP + NAD+ + H2O <=> Xanthosine 5'-phosphate + NADH + H+ (R01130, EC 1.1.1.205). Catalysed by IMP dehydrogenase: BKM31_40280, BKM31_40285.
Step 2: Xanthosine 5'-phosphate => GMP. ATP + Xanthosine 5'-phosphate + Ammonia <=> AMP + Diphosphate + GMP (R01230, EC 6.3.5.2). Catalysed by GMP synthase (glutamine-hydrolysing): BKM31_29255, BKM31_40175. Alternatively: ATP + Xanthosine 5'-phosphate + L-Glutamine + H2O <=> AMP + Diphosphate + GMP + L-Glutamate (R01231, EC 6.3.5.2). Catalysed by GMP synthase (glutamine-hydrolysing): BKM31_29255, BKM31_40175.
Step 3: GMP <=> GDP. ATP + GMP <=> ADP + GDP (R00332, EC 2.7.4.8). Catalysed by guanylate kinase: BKM31_28405.
Step 4: GDP <=> GTP. ATP + GDP <=> ADP + GTP (R00330, EC 2.7.4.6). Catalysed by nucleoside-diphosphate kinase: BKM31_57275.

## Adenine ribonucleotide biosynthesis, IMP => ADP,ATP (module M00049, complete in this genome)
Step 1: IMP => N6-(1,2-Dicarboxyethyl)-AMP. GTP + IMP + L-Aspartate <=> GDP + Orthophosphate + N6-(1,2-Dicarboxyethyl)-AMP (R01135, EC 6.3.4.4). Catalysed by adenylosuccinate synthase: BKM31_43990.
Step 2: N6-(1,2-Dicarboxyethyl)-AMP => AMP. N6-(1,2-Dicarboxyethyl)-AMP <=> Fumarate + AMP (R01083, EC 4.3.2.2). Catalysed by adenylosuccinate lyase: BKM31_15775.
Step 3: AMP <=> ADP. ATP + AMP <=> 2 ADP (R00127, EC 2.7.4.3). Catalysed by adenylate kinase: BKM31_32220, BKM31_40515.
Step 4: ADP <=> ATP. ATP + NDP <=> ADP + Nucleoside triphosphate (R00331, EC 2.7.4.6). Catalysed by nucleoside-diphosphate kinase: BKM31_57275.

## Deoxyribonucleotide biosynthesis, ADP/GDP/CDP/UDP => dATP/dGTP/dCTP/dUTP (module M00053, complete in this genome)
Step 1: ADP => dADP. dADP + Thioredoxin disulfide + H2O <=> Thioredoxin + ADP (R02017, EC 1.17.4.1). Catalysed by ribonucleoside-diphosphate reductase alpha chain: BKM31_03025, BKM31_58015; ribonucleoside-diphosphate reductase beta chain: BKM31_03030.
Step 2: dADP <=> dATP. ATP + dADP <=> ADP + dATP (R01137, EC 2.7.4.6). Catalysed by nucleoside-diphosphate kinase: BKM31_57275.
Step 3: New starting compound: GDP => dGDP. dGDP + Thioredoxin disulfide + H2O <=> GDP + Thioredoxin (R02019, EC 1.17.4.1). Catalysed by ribonucleoside-diphosphate reductase alpha chain: BKM31_03025, BKM31_58015; ribonucleoside-diphosphate reductase beta chain: BKM31_03030.
Step 4: dGDP <=> dGTP. ATP + dGDP <=> ADP + dGTP (R01857, EC 2.7.4.6). Catalysed by nucleoside-diphosphate kinase: BKM31_57275.
Step 5: New starting compound: CDP => dCDP. dCDP + Thioredoxin disulfide + H2O <=> Thioredoxin + CDP (R02024, EC 1.17.4.1). Catalysed by ribonucleoside-diphosphate reductase alpha chain: BKM31_03025, BKM31_58015; ribonucleoside-diphosphate reductase beta chain: BKM31_03030.
Step 6: dCDP => dCTP. ATP + dCDP <=> ADP + dCTP (R02326, EC 2.7.4.6). Catalysed by nucleoside-diphosphate kinase: BKM31_57275.
Step 7: New starting compound: UDP => dUDP. dUDP + Thioredoxin disulfide + H2O <=> Thioredoxin + UDP (R02018, EC 1.17.4.1). Catalysed by ribonucleoside-diphosphate reductase alpha chain: BKM31_03025, BKM31_58015; ribonucleoside-diphosphate reductase beta chain: BKM31_03030.
Step 8: dUDP => dUTP. ATP + dUDP <=> ADP + dUTP (R02331, EC 2.7.4.6). Catalysed by nucleoside-diphosphate kinase: BKM31_57275.

## Guanine ribonucleotide degradation, GMP => Urate (module M00959, partly present)
Step 1: GMP => Guanosine. GMP + H2O <=> Guanosine + Orthophosphate (R01227, EC 3.1.3.5). Catalysed by 5'-nucleotidase: BKM31_23275, BKM31_41915; 5'-nucleotidase: BKM31_26675.
Step 2: Guanosine <=> Guanine. Guanosine + Orthophosphate <=> Guanine + alpha-D-Ribose 1-phosphate (R02147, EC 2.4.2.1). Catalysed by purine-nucleoside phosphorylase: BKM31_39570; purine-nucleoside/S-methyl-5'-thioadenosine phosphorylase / adenosine deaminase: BKM31_01260.
Step 3: Guanine => Xanthine. Reaction R01676.
Step 4: Xanthine => Urate. Reaction R02103 (BKM31_10845, BKM31_25440, BKM31_30720, BKM31_49480, BKM31_50130, BKM31_10840, BKM31_21210, BKM31_25445, BKM31_30710, BKM31_49475, BKM31_50125, BKM31_10835, BKM31_25450, BKM31_50120), as in step 1 of module M00546.

## Further reactions
D-Ribose 5-phosphate => 5-Phospho-alpha-D-ribose 1-diphosphate. ATP + D-Ribose 5-phosphate <=> AMP + 5-Phospho-alpha-D-ribose 1-diphosphate (R01049, EC 2.7.6.1). Catalysed by ribose-phosphate pyrophosphokinase: BKM31_41960, BKM31_50845.
1-(5'-Phosphoribosyl)-5-amino-4-imidazolecarboxamide <=> 5-Amino-4-imidazolecarboxyamide. 1-(5'-Phosphoribosyl)-5-amino-4-imidazolecarboxamide + Diphosphate <=> 5-Amino-4-imidazolecarboxyamide + 5-Phospho-alpha-D-ribose 1-diphosphate (R04378, EC 2.4.2.7). Catalysed by adenine phosphoribosyltransferase: BKM31_04750.
Adenine => Hypoxanthine. Adenine + H2O <=> Hypoxanthine + Ammonia (R01244, EC 3.5.4.2). Catalysed by adenine deaminase: BKM31_34060, BKM31_53420.
Hypoxanthine => IMP. IMP + Diphosphate <=> Hypoxanthine + 5-Phospho-alpha-D-ribose 1-diphosphate (R01132, EC 2.4.2.8). Catalysed by hypoxanthine phosphoribosyltransferase: BKM31_47005.
Adenine <=> Deoxyadenosine. Deoxyadenosine + Orthophosphate <=> Adenine + 2-Deoxy-D-ribose 1-phosphate (R02557, EC 2.4.2.1). Catalysed by purine-nucleoside phosphorylase: BKM31_39570.
dAMP <=> dADP. ATP + dAMP <=> ADP + dADP (R01547, EC 2.7.4.3). Catalysed by adenylate kinase: BKM31_32220, BKM31_40515.
dAMP <=> Deoxyadenosine. dAMP + H2O <=> Deoxyadenosine + Orthophosphate (R02088, EC 3.1.3.5). Catalysed by 5'-nucleotidase: BKM31_23275, BKM31_41915; 5'-nucleotidase: BKM31_26675.
Deoxyadenosine => Deoxyinosine. Deoxyadenosine + H2O <=> Deoxyinosine + Ammonia (R02556, EC 3.5.4.4). Catalysed by adenosine deaminase: BKM31_39605, BKM31_40770, BKM31_56105.
Deoxyinosine <=> Hypoxanthine. Deoxyinosine + Orthophosphate <=> Hypoxanthine + 2-Deoxy-D-ribose 1-phosphate (R02748, EC 2.4.2.1). Catalysed by purine-nucleoside phosphorylase: BKM31_39570.
AMP <=> Adenine. AMP + Diphosphate <=> Adenine + 5-Phospho-alpha-D-ribose 1-diphosphate (R00190, EC 2.4.2.7). Catalysed by adenine phosphoribosyltransferase: BKM31_04750.
Adenosine <=> AMP. ATP + Adenosine <=> ADP + AMP (R00185, EC 2.7.1.20). Catalysed by adenosine kinase: BKM31_29025.
Adenosine <=> Adenine. Adenosine + Orthophosphate <=> Adenine + alpha-D-Ribose 1-phosphate (R01561, EC 2.4.2.1). Catalysed by purine-nucleoside phosphorylase: BKM31_39570; purine-nucleoside/S-methyl-5'-thioadenosine phosphorylase / adenosine deaminase: BKM31_01260.
Xanthine => Xanthosine 5'-phosphate. Xanthosine 5'-phosphate + Diphosphate <=> Xanthine + 5-Phospho-alpha-D-ribose 1-diphosphate (R02142, EC 2.4.2.8). Catalysed by hypoxanthine phosphoribosyltransferase: BKM31_47005.
Xanthosine 5'-phosphate => Xanthosine. Xanthosine 5'-phosphate + H2O <=> Xanthosine + Orthophosphate (R02719, EC 3.1.3.5). Catalysed by 5'-nucleotidase: BKM31_23275, BKM31_41915; 5'-nucleotidase: BKM31_26675.
Xanthosine <=> Xanthine. Xanthosine + Orthophosphate <=> Xanthine + alpha-D-Ribose 1-phosphate (R02297, EC 2.4.2.1). Catalysed by purine-nucleoside phosphorylase: BKM31_39570.
(S)-Allantoin <=> (R)(-)-Allantoin (R03925, EC 5.1.99.3). Catalysed by allantoin racemase: BKM31_31915.
Urea => HCO3- + Ammonia. Urea + 2 H2O <=> HCO3- + 2 Ammonia (R13420, EC 3.5.1.5). Catalysed by urease subunit alpha: BKM31_33170; urease subunit beta: BKM31_33165; urease subunit gamma: BKM31_33160; urease subunit gamma/beta: BKM31_14170.
Carbamoyl phosphate => HCO3- + Ammonia. ATP + Ammonia + HCO3- <=> ADP + Carbamoyl phosphate + H2O (R00150, EC 2.7.2.2). Catalysed by carbamate kinase: BKM31_18160, BKM31_28460.
ADP => P1,P4-Bis(5'-adenosyl)tetraphosphate. ADP + ATP <=> Orthophosphate + P1,P4-Bis(5'-adenosyl)tetraphosphate (R00126, EC 2.7.7.53). Catalysed by ATP adenylyltransferase: BKM31_04610.
ATP => 3',5'-Cyclic AMP. ATP <=> 3',5'-Cyclic AMP + Diphosphate (R00089, EC 4.6.1.1). Catalysed by adenylate cyclase: BKM31_25090, BKM31_39095, BKM31_48665.
3',5'-Cyclic AMP => AMP. 3',5'-Cyclic AMP + H2O <=> AMP (R00191, EC 3.1.4.53). Catalysed by 3',5'-cyclic-AMP phosphodiesterase: BKM31_19245, BKM31_57550.
GMP => IMP. IMP + Ammonia + NADP+ <=> GMP + NADPH + H+ (R01134, EC 1.7.1.7). Catalysed by GMP reductase: BKM31_57840.
Guanine => GMP. GMP + Diphosphate <=> Guanine + 5-Phospho-alpha-D-ribose 1-diphosphate (R01229, EC 2.4.2.8). Catalysed by hypoxanthine phosphoribosyltransferase: BKM31_47005.
dGTP => dGMP. dGTP + H2O <=> dGMP + Diphosphate (R01855, EC 3.6.1.-). Catalysed by XTP/dITP diphosphohydrolase: BKM31_36090.
dGMP <=> Deoxyguanosine. dGMP + H2O <=> Deoxyguanosine + Orthophosphate (R01968, EC 3.1.3.5). Catalysed by 5'-nucleotidase: BKM31_23275, BKM31_41915; 5'-nucleotidase: BKM31_26675.
dGMP <=> dGDP. ATP + dGMP <=> ADP + dGDP (R02090, EC 2.7.4.8). Catalysed by guanylate kinase: BKM31_28405.
N6-Succino-2-amino-2'-deoxyadenylate => dZMP. N6-Succino-2-amino-2'-deoxyadenylate <=> dZMP + Fumarate (R12851, EC 4.3.2.2). Catalysed by adenylosuccinate lyase: BKM31_15775.
dZMP => dZDP. dZMP + ATP <=> dZDP + ADP (R12852, EC 2.7.4.8). Catalysed by guanylate kinase: BKM31_28405.
dZDP => dZTP. dZDP + ATP <=> dZTP + ADP (R12853, EC 2.7.4.6). Catalysed by nucleoside-diphosphate kinase: BKM31_57275.
Deoxyguanosine <=> Guanine. Deoxyguanosine + Orthophosphate <=> Guanine + 2-Deoxy-D-ribose 1-phosphate (R01969, EC 2.4.2.1). Catalysed by purine-nucleoside phosphorylase: BKM31_39570.
dGTP => Deoxyguanosine. dGTP + H2O <=> Deoxyguanosine + Triphosphate (R01856, EC 3.1.5.1). Catalysed by dGTPase: BKM31_32550.
GTP => Guanosine 3'-diphosphate 5'-triphosphate. ATP + GTP <=> AMP + Guanosine 3'-diphosphate 5'-triphosphate (R00429, EC 2.7.6.5). Catalysed by GTP diphosphokinase / guanosine-3',5'-bis(diphosphate) 3'-diphosphatase: BKM31_04755, BKM31_54235; GTP pyrophosphokinase: BKM31_04985.
Guanosine 3'-diphosphate 5'-triphosphate <=> Guanosine 3',5'-bis(diphosphate). Guanosine 3'-diphosphate 5'-triphosphate + H2O <=> Guanosine 3',5'-bis(diphosphate) + Orthophosphate (R03409, EC 3.6.1.11, 3.6.1.40). Catalysed by exopolyphosphatase / guanosine-5'-triphosphate,3'-diphosphate pyrophosphatase: BKM31_24160, BKM31_50985, BKM31_56055.
Guanosine 3',5'-bis(diphosphate) <=> GDP. Guanosine 3',5'-bis(diphosphate) + H2O <=> GDP + Diphosphate (R00336, EC 3.1.7.2). Catalysed by GTP diphosphokinase / guanosine-3',5'-bis(diphosphate) 3'-diphosphatase: BKM31_04755, BKM31_54235.
GTP => 3',5'-Cyclic GMP. GTP <=> 3',5'-Cyclic GMP + Diphosphate (R00434, EC 4.6.1.1). Catalysed by adenylate cyclase: BKM31_25090, BKM31_39095, BKM31_48665.
IDP <=> ITP. ATP + IDP <=> ADP + ITP (R00722, EC 2.7.4.6). Catalysed by nucleoside-diphosphate kinase: BKM31_57275.
ITP => IMP. ITP + H2O <=> IMP + Diphosphate (R00720, EC 3.6.1.66). Catalysed by XTP/dITP diphosphohydrolase: BKM31_36090.
ADP-ribose => D-Ribose 5-phosphate. ADP-ribose + H2O <=> AMP + D-Ribose 5-phosphate (R01054, EC 3.6.1.13, 3.6.1.-). Catalysed by ADP-ribose diphosphatase: BKM31_51680.
alpha-D-Ribose 1-phosphate <=> D-Ribose 5-phosphate (R01057, EC 5.4.2.2). Catalysed by phosphoglucomutase: BKM31_04570.
XTP => Xanthosine 5'-phosphate. XTP + H2O <=> Xanthosine 5'-phosphate + Diphosphate (R02720, EC 3.6.1.66). Catalysed by XTP/dITP diphosphohydrolase: BKM31_36090.
dIDP <=> dITP. ATP + dIDP <=> ADP + dITP (R03530, EC 2.7.4.6). Catalysed by nucleoside-diphosphate kinase: BKM31_57275.
dITP => 2'-Deoxyinosine 5'-phosphate. dITP + H2O <=> 2'-Deoxyinosine 5'-phosphate + Diphosphate (R03531, EC 3.6.1.66). Catalysed by XTP/dITP diphosphohydrolase: BKM31_36090.
2',3'-Cyclic AMP => 3'-AMP. 2',3'-Cyclic AMP + H2O <=> 3'-AMP (R03537, EC 3.1.4.16). Catalysed by 2',3'-cyclic-nucleotide 2'-phosphodiesterase / 3'-nucleotidase: BKM31_49335.
3'-AMP => Adenosine. 3'-AMP + H2O <=> Adenosine + Orthophosphate (R01562, EC 3.1.3.6). Catalysed by 2',3'-cyclic-nucleotide 2'-phosphodiesterase / 3'-nucleotidase: BKM31_49335.
2',3'-Cyclic GMP => Guanosine 3'-phosphate. 2',3'-Cyclic GMP + H2O <=> Guanosine 3'-phosphate (R05135, EC 3.1.4.16). Catalysed by 2',3'-cyclic-nucleotide 2'-phosphodiesterase / 3'-nucleotidase: BKM31_49335.
Guanosine 3'-phosphate => Guanosine. Guanosine 3'-phosphate + H2O <=> Guanosine + Orthophosphate (R02148, EC 3.1.3.6). Catalysed by 2',3'-cyclic-nucleotide 2'-phosphodiesterase / 3'-nucleotidase: BKM31_49335.
Sulfate => Adenylyl sulfate. ATP + Sulfate <=> Diphosphate + Adenylyl sulfate (R00529, EC 2.7.7.4). Catalysed by bifunctional enzyme CysN/CysC: BKM31_10935; sulfate adenylyltransferase subunit 1: BKM31_50875; sulfate adenylyltransferase subunit 2: BKM31_10930, BKM31_50870; sulfate adenylyltransferase: BKM31_50935.
Adenylyl sulfate => 3'-Phosphoadenylyl sulfate. ATP + Adenylyl sulfate <=> ADP + 3'-Phosphoadenylyl sulfate (R00509, EC 2.7.1.25). Catalysed by bifunctional enzyme CysN/CysC: BKM31_10935.
Adenylyl sulfate => P1,P4-Bis(5'-adenosyl)tetraphosphate. Adenylyl sulfate + ATP <=> Sulfate + P1,P4-Bis(5'-adenosyl)tetraphosphate (R01618, EC 2.7.7.53). Catalysed by ATP adenylyltransferase: BKM31_04610.

## Modules complete in this genome
De novo purine biosynthesis, PRPP + glutamine => IMP (M00048)
Adenine ribonucleotide biosynthesis, IMP => ADP,ATP (M00049)
Guanine ribonucleotide biosynthesis, IMP => GDP,GTP (M00050)
Deoxyribonucleotide biosynthesis, ADP/GDP/CDP/UDP => dATP/dGTP/dCTP/dUTP (M00053)
PRPP biosynthesis, ribose-5P => PRPP (M00005)
Purine degradation, xanthine => urea (M00546)
Adenine ribonucleotide degradation, AMP => Urate (M00958)
